A KEGG organism pathway
Organism: Hyphococcus flavus (Prokaryotes > Bacteria > Alphaproteobacteria > Hyphococcus)
Projected from a reference pathway through KEGG orthologs, so not all of it need apply to this organism.

## Reactions
5-Fluoromuconolactone => 2-Maleylacetate. 5-Fluoromuconolactone + H2O <=> 2-Maleylacetate + Hydrofluoric acid (R08120, EC 3.1.1.45). Catalysed by carboxymethylenebutenolidase: yghX (PUV54_06900).
4-Fluoromuconolactone => 2-Maleylacetate. 4-Fluoromuconolactone + H2O <=> 2-Maleylacetate + Hydrofluoric acid (R08121, EC 3.1.1.45). Catalysed by carboxymethylenebutenolidase: yghX.

Name of this pathway: Fluorobenzoate degradation - Hyphococcus flavus
KEGG pathway hfl00364
Class: Metabolism > Xenobiotics biodegradation and metabolism
